Organism: Xenopus tropicalis

Ligands in cell-cell communication lists:
- fstl1: listed by ConnectomeDB2025; inferred from the human pair; PMID 22265692
- s100p: listed by ConnectomeDB2025; inferred from the human pair; PMID 27228163

Receptor: LOC116409470